Organism: Nitrosomonas ureae. Proteins placed by automatic annotation (unreviewed entries).

Sub-pathway: phosphatidylethanolamine from CDP-diacylglycerol
Step 2 of 2: phosphatidylserine decarboxylase (EC 4.1.1.65). Genes: psd (SAMN05216406_11532, A0A1H2EU23)
  a 1,2-diacyl-sn-glycero-3-phospho-L-serine + H(+) = a 1,2-diacyl-sn-glycero-3-phosphoethanolamine + CO2 [RHEA:20828]

Not placed at a step:
Other members. Genes: SAMN05216406_12126 (A0A1H2FGW2)

Pathway: phosphatidylethanolamine biosynthesis (phospholipid metabolism) in Nitrosomonas ureae.
